Organism: Oryza alta
Source: MapMan bin assignment (PLAZA 5.0)

Genes assigned to this bin (12):
GWHGAZTO003751, GWHGAZTO013579, GWHGAZTO021396, GWHGAZTO027715, GWHGAZTO030421, GWHGAZTO040980, GWHGAZTO053497, GWHGAZTO056119, GWHGAZTO073010, GWHGAZTO077567, GWHGAZTO080097, GWHGAZTO096924

MapMan bin: Chromatin organisation > nucleosome remodeling > SWI/SNF chromatin remodeling complexes > plant-specific components > component LUH
Identifier: 12.4.1.3.4
Parent bin: Chromatin organisation > nucleosome remodeling > SWI/SNF chromatin remodeling complexes > plant-specific components
